A KEGG organism pathway
Organism: Pseudoalteromonas piratica (Prokaryotes > Bacteria > other Gammaproteobacteria > Pseudoalteromonas)
Genes are placed on KEGG's reference pathway by orthology. The organism may not use every step.

Reaction sequence 1:
1. L-Glutamate => N-Acetyl-L-glutamate. Acetyl-CoA + L-Glutamate <=> CoA + N-Acetyl-L-glutamate (R00259, EC 2.3.1.1). Catalysed by argininosuccinate lyase / amino-acid N-acetyltransferase: OM33_06490.
2. N-Acetyl-L-glutamate => N-Acetyl-L-glutamate 5-phosphate. ATP + N-Acetyl-L-glutamate <=> ADP + N-Acetyl-L-glutamate 5-phosphate (R02649, EC 2.7.2.8). Catalysed by acetylglutamate kinase: OM33_06475.
3. N-Acetyl-L-glutamate 5-phosphate => N-Acetyl-L-glutamate 5-semialdehyde. N-Acetyl-L-glutamate 5-semialdehyde + Orthophosphate + NADP+ <=> N-Acetyl-L-glutamate 5-phosphate + NADPH + H+ (R03443, EC 1.2.1.38). Catalysed by N-acetyl-gamma-glutamyl-phosphate reductase: OM33_06470.
4. N-Acetyl-L-glutamate 5-semialdehyde => N-Acetylornithine. N-Acetylornithine + 2-Oxoglutarate <=> N-Acetyl-L-glutamate 5-semialdehyde + L-Glutamate (R02283, EC 2.6.1.11). Catalysed by acetylornithine/N-succinyldiaminopimelate aminotransferase: OM33_01380, OM33_18805.
5. N-Acetylornithine => L-Ornithine. N-Acetylornithine + H2O <=> Acetate + L-Ornithine (R00669, EC 3.5.1.16). Catalysed by acetylornithine deacetylase: OM33_06465.

Reaction sequence 2:
1. Carbamoyl phosphate + L-Ornithine => L-Citrulline. Carbamoyl phosphate + L-Ornithine <=> Orthophosphate + L-Citrulline (R01398, EC 2.1.3.3). Catalysed by ornithine carbamoyltransferase: OM33_06480.
2. L-Citrulline + L-Aspartate => N-(L-Arginino)succinate. ATP + L-Citrulline + L-Aspartate <=> AMP + Diphosphate + N-(L-Arginino)succinate (R01954, EC 6.3.4.5). Catalysed by argininosuccinate synthase: OM33_06485.
3. N-(L-Arginino)succinate => L-Arginine + Fumarate. N-(L-Arginino)succinate <=> Fumarate + L-Arginine (R01086, EC 4.3.2.1). Catalysed by argininosuccinate lyase / amino-acid N-acetyltransferase: OM33_06490.

Reaction sequence 3 (genes listed for only part of it):
1. Ammonia => L-Glutamine. ATP + L-Glutamate + Ammonia <=> ADP + Orthophosphate + L-Glutamine (R00253, EC 6.3.1.2). Catalysed by glutamine synthetase: glnA (OM33_01790).
2. L-Glutamine => Carbamoyl phosphate. 2 ATP + L-Glutamine + HCO3- + H2O <=> 2 ADP + Orthophosphate + L-Glutamate + Carbamoyl phosphate (R00575, EC 6.3.5.5). Catalysed by carbamoyl-phosphate synthase large subunit: OM33_05060, carB (OM33_20585); carbamoyl-phosphate synthase small subunit: OM33_20590.
3. Carbamoyl phosphate => L-Citrulline. Reaction R01398 (OM33_06480), as in step 1 of reaction sequence 2.
4. L-Citrulline => N-(L-Arginino)succinate. Reaction R01954 (OM33_06485), as in step 2 of reaction sequence 2.
5. N-(L-Arginino)succinate => L-Arginine. Reaction R01086 (OM33_06490), as in step 3 of reaction sequence 2.
6. L-Arginine => CO2 + Ammonia. Reaction R13308. No gene is listed for this step.

Further reactions:
- N-Acetyl-L-citrulline => L-Citrulline. N-Acetyl-L-citrulline + H2O <=> Acetate + L-Citrulline (R09107, EC 3.5.1.16). Catalysed by acetylornithine deacetylase: OM33_06465.
- L-Glutamate <=> Ammonia. L-Glutamate + NAD+ + H2O <=> 2-Oxoglutarate + Ammonia + NADH + H+ (R00243, EC 1.4.1.2). Catalysed by glutamate dehydrogenase: OM33_11055.
- L-Glutamate <=> Ammonia. L-Glutamate + NADP+ + H2O <=> 2-Oxoglutarate + Ammonia + NADPH + H+ (R00248, EC 1.4.1.4). Catalysed by glutamate dehydrogenase (NADP+): OM33_19695.
- L-Glutamine => Ammonia. L-Glutamine + H2O <=> L-Glutamate + Ammonia (R00256, EC 3.5.1.2, 6.3.5.5). Catalysed by glutaminase: OM33_21245; carbamoyl-phosphate synthase large subunit: OM33_05060, carB; carbamoyl-phosphate synthase small subunit: OM33_20590.
- 2-Oxoglutarate => L-Glutamate. L-Alanine + 2-Oxoglutarate <=> Pyruvate + L-Glutamate (R00258, EC 2.6.1.2). Catalysed by alanine-synthesizing transaminase: OM33_09655.
- 2-Oxoglutarate => L-Glutamate. L-Aspartate + 2-Oxoglutarate <=> Oxaloacetate + L-Glutamate (R00355, EC 2.6.1.1). Catalysed by aspartate aminotransferase: OM33_07655.

This pathway is Arginine biosynthesis - Pseudoalteromonas piratica.
KEGG pathway pseo00220
Class: Metabolism > Amino acid metabolism

Modules complete in this genome:
- Ornithine biosynthesis, glutamate => ornithine (M00028)
- Arginine biosynthesis, ornithine => arginine (M00844)
